Leptospira interrogans Akiyami A

Carbohydrate-active enzymes of this genome, by CAZy family (locus or protein name [GenBank protein]).
Taxonomy ID: 173
Lineage: cellular organisms; Bacteria; Pseudomonadati; Spirochaetota; Leptospiria; Leptospirales; Leptospiraceae; Leptospira
Glycoside Hydrolases (GH) in 16 proteins; GlycosylTransferases (GT) in 49 proteins; Carbohydrate Esterases (CE) in 1 proteins; Carbohydrate-Binding Modules (CBM) in 6 proteins

GH3
  LIAUT_10815 [XMX52618.1]
GH5
  LIAUT_18565 [XMX54122.1]
GH13
  LIAUT_06285 [XMX51743.1]
GH18
  LIAUT_15150 [XMX53457.1]
  LIAUT_09060 [XMX52278.1]
GH23
  LIAUT_18860 [XMX54181.1]
  LIAUT_14130 [XMX53258.1]
GH25
  LIAUT_12400 [XMX52932.1]
GH31
  LIAUT_12180 [XMX52888.1]
GH36
  LIAUT_12070 [XMX52867.1]
GH42
  LIAUT_00155 [XMX50557.1]
GH43
  LIAUT_12600 (fragment) [XMX52970.1]
GH102
  LIAUT_15860 [XMX53591.1]
GH171
  LIAUT_08250 [XMX52121.1]
  LIAUT_15095 [XMX53446.1]
GHnc
  LIAUT_17095 [XMX53834.1]
GT2
  LIAUT_14720 [XMX53373.1]
  LIAUT_07090 [XMX51895.1]
  LIAUT_07125 [XMX51902.1]
  LIAUT_07120 [XMX51901.1]
  LIAUT_11345 [XMX52724.1]
  LIAUT_08145 [XMX52102.1]
  LIAUT_08535 [XMX52174.1]
  LIAUT_08065 [XMX52089.1]
  LIAUT_14785 [XMX53386.1]
  LIAUT_07085 [XMX51894.1]
  LIAUT_07095 [XMX51896.1]
  LIAUT_02180 [XMX50944.1]
  LIAUT_12280 [XMX52908.1]
  LIAUT_12635 [XMX52976.1]
  LIAUT_07130 [XMX51903.1]
GT4
  LIAUT_00995 [XMX50716.1]
  LIAUT_00990 [XMX50715.1]
  LIAUT_08900 [XMX52247.1]
  LIAUT_18405 [XMX54092.1]
  LIAUT_07040 [XMX51885.1]
  LIAUT_07020 [XMX51881.1]
  LIAUT_01000 [XMX50717.1]
  LIAUT_03205 [XMX51148.1]
  LIAUT_16985 [XMX53812.1]
  LIAUT_03045 [XMX51116.1]
  LIAUT_09790 [XMX52419.1]
GT9
  LIAUT_11275 [XMX52710.1]
  LIAUT_08905 [XMX52248.1]
GT19
  LIAUT_04885 (LpxB) [XMX51472.1]
GT26
  LIAUT_08130 [XMX52099.1]
GT28
  LIAUT_08350 [XMX52139.1]
GT30
  LIAUT_06330 (WaaA) [XMX51752.1]
GT51
  LIAUT_05390 [XMX51567.1]
  LIAUT_15980 [XMX53614.1]
  LIAUT_08970 (PbpC) [XMX52260.1]
  LIAUT_02805 [XMX51068.1]
  LIAUT_04565 [XMX51409.1]
  LIAUT_04675 [XMX51431.1]
GT89
  LIAUT_08090 (fragment) [XMX52092.1]
  LIAUT_17725 [XMX53957.1]
GT119
  LIAUT_08345 [XMX52138.1]
  LIAUT_11510 (MrdB) [XMX52757.1]
GT121
  LIAUT_08895 [XMX52246.1]
  LIAUT_08530 [XMX52173.1]
GTnc
  LIAUT_07070 [XMX51891.1]
  LIAUT_07060 [XMX51889.1]
  LIAUT_06870 [XMX51859.1]
  LIAUT_06985 [XMX51878.1]
  LIAUT_18400 [XMX54091.1]
CE11
  LIAUT_09760 (LpxC) [XMX52413.1]
CBM50
  LIAUT_12745 [XMX52997.1]
  LIAUT_16800 [XMX53775.1]
  LIAUT_10065 [XMX52473.1]
  LIAUT_01305 [XMX50776.1]
CBM50+CBM50
  LIAUT_04665 [XMX51429.1]
CBMnc
  LIAUT_07770 [XMX52031.1]